Starch and sucrose metabolism in Lactobacillus animalis NP51
Subsystem of AGORA2 Lactobacillus animalis NP51, a genome-scale metabolic model of Lactobacillus animalis NP51, version 2.01. It holds 17 reactions and 9 genes.
Reactions are grouped by the subsystem they have in other AGORA2 strains.

1. 1,4-beta-D-Glucan glucohydrolase (BGLA), EC 3.2.1.21
   cellobiose + H2O → 2 D-glucose  (cytoplasm)
   Genes: C0L91_RS00095 or C0L91_RS06770
   MetaNetX MNXR6106

2. beta-glucosidase (methyl-alpha-D-glucoside) (MADGBG), EC 3.2.1.21
   H2O + alpha-Methyl-D-glucoside ⇌ D-glucose + methanol  (cytoplasm)
   Genes: C0L91_RS06770 or C0L91_RS00095
   MetaNetX MNXR94312

3. beta-glucosidase (MBDGBG), EC 3.2.1.21
   H2O + beta-Methylglucoside ⇌ D-glucose + methanol  (cytoplasm)
   Genes: C0L91_RS06770 or C0L91_RS00095
   MetaNetX MNXR94313

4. Maltose phosphorylase (MLTP4), EC 2.4.1.8
   Maltose + phosphate ⇌ beta D-Glucose 1-phosphate + D-glucose  (cytoplasm)
   Genes: C0L91_RS01565 and C0L91_RS01565
   MetaNetX MNXR93724

5. alpha,alpha-Trehalose:orthophosphate beta-D-glucosyltransferase (TREGLUDR2), EC 2.4.1.64
   phosphate + Trehalose ⇌ beta D-Glucose 1-phosphate + D-glucose  (cytoplasm)
   Genes: C0L91_RS01565 and C0L91_RS01565
   MetaNetX MNXR93767

6. Maltodextrin glucosidase (dextrin) (DEXTRINASE), EC 3.2.1.20
   Dextrin + 5 H2O → 6 D-glucose  (cytoplasm)
   Genes: C0L91_RS09250
   MetaNetX MNXR94314

7. beta-fructofuranosidase (FFSD), EC 3.2.1.26
   H2O + Sucrose 6-phosphate → D-Fructose + D-Glucose 6-phosphate  (cytoplasm)
   Genes: C0L91_RS09265 or C0L91_RS07315
   MetaNetX MNXR82862

8. glycogen synthase (ADPGlc) (GLCS1), EC 2.4.1.21
   ADP alpha-D-glucoside(2-) → ADP + Glycogen + H+  (cytoplasm)
   Genes: C0L91_RS08800
   MetaNetX MNXR80378

9. glycogen phosphorylase (GLCP)
   Glycogen + phosphate → D-Glucose 1-phosphate  (cytoplasm)
   Genes: C0L91_RS08795
   MetaNetX MNXR93939

10. Isomaltose 6-alpha-D-glucanohydrolase (ISOMALT), EC 3.2.1.10
   H2O + Isomaltose, Brachiose → 2 D-glucose  (cytoplasm)
   Genes: C0L91_RS09250
   MetaNetX MNXR93734

11. maltose-6-phosphate hydrolase (MALT6PH), EC 3.2.1.122
   H2O + Maltose 6-phosphate → D-Glucose 6-phosphate + D-glucose  (cytoplasm)
   Genes: C0L91_RS01430
   MetaNetX MNXR93691

12. Maltodextrin glucosidase (maltoheptaose) (MLTG5), EC 3.2.1.1
   H2O + maltoheptaose → D-glucose + Maltohexaose  (cytoplasm)
   Genes: C0L91_RS09250
   MetaNetX MNXR94230

13. Maltodextrin glucosidase (maltohexaose) (MLTG4), EC 3.2.1.1
   H2O + Maltohexaose → D-glucose + maltopentaose  (cytoplasm)
   Genes: C0L91_RS09250
   MetaNetX MNXR94229

14. Maltodextrin glucosidase (maltopentaose) (MLTG3), EC 3.2.1.1
   H2O + maltopentaose → D-glucose + Maltotetraose  (cytoplasm)
   Genes: C0L91_RS09250
   MetaNetX MNXR93798

15. Maltodextrin glucosidase (maltotetraose) (MLTG2), EC 3.2.1.1
   H2O + Maltotetraose → D-glucose + maltotriose  (cytoplasm)
   Genes: C0L91_RS09250
   MetaNetX MNXR94228

16. Maltodextrin Glucosidase (Maltotriose) (MLTG1), EC 3.2.1.20
   H2O + maltotriose → D-glucose + Maltose  (cytoplasm)
   Genes: C0L91_RS09250
   MetaNetX MNXR101619

17. Alpha-Glucosidase (MALT), EC 3.2.1.20
   H2O + Maltose → 2 D-glucose  (cytoplasm)
   Genes: C0L91_RS09250
   KEGG R00028; MetaNetX MNXR101350

Genes: C0L91_RS00095, C0L91_RS06770, C0L91_RS09250, C0L91_RS09265, C0L91_RS07315, C0L91_RS08795, C0L91_RS08800, C0L91_RS01430, C0L91_RS01565